One subsystem of EMBL GEMs Pelosinus fermentans JBW45, a genome-scale metabolic model of Pelosinus fermentans JBW45: 108 reactions and 49 genes.
The model file names no subsystems; reactions are grouped by the subsystem or pathway that their identifiers have in BiGG, VMH, KEGG or MetaCyc, so a group may be only a fragment of its pathway.

1. 3-oxoacyl-[acyl-carrier-protein] reductase (n-C4:0), EC 1.1.1.100
   Acetoacetyl-ACP + H+ + NADPH <=> (3R)-3-Hydroxyacyl-[acyl-carrier protein] + NADP+  (cytosol)
   Genes: WP_007959195.1 or WP_007959910.1 or WP_007960687.1 or WP_007961260.1

2. 3-hydroxyacyl-[acyl-carrier-protein] dehydratase (n-C4:0), EC 4.2.1.58
   (3R)-3-Hydroxyacyl-[acyl-carrier protein] => But-2-enoyl-[acyl-carrier protein] + H2O  (cytosol)
   Genes: WP_007956894.1 or WP_007958950.1

3. Enoyl-[acyl-carrier-protein] reductase (NADH) (n-C4:0), EC 2.3.1.-
   But-2-enoyl-[acyl-carrier protein] + H+ + NADH => Butyryl-ACP (n-C4:0ACP) + NAD+  (cytosol)
   Genes: WP_007952969.1

4. 3-oxoacyl-[acyl-carrier-protein] synthase (n-C6:0), EC 2.3.1.86
   Butyryl-ACP (n-C4:0ACP) + H+ + Malonyl-[acyl-carrier protein] => 3-Oxohexanoyl-[acyl-carrier protein] + Acyl carrier protein + CO2  (cytosol)
   Genes: WP_007952964.1 or WP_007952970.1 or WP_007960100.1

5. 3-oxoacyl-[acyl-carrier-protein] reductase (n-C6:0), EC 2.3.1.86
   3-Oxohexanoyl-[acyl-carrier protein] + H+ + NADPH <=> (R)-3-Hydroxyhexanoyl-[acyl-carrier protein] + NADP+  (cytosol)
   Genes: WP_007959195.1 or WP_007959910.1 or WP_007960687.1 or WP_007961260.1

6. 3-hydroxyacyl-[acyl-carrier-protein] dehydratase (n-C6:0), EC 4.2.1.59
   (R)-3-Hydroxyhexanoyl-[acyl-carrier protein] => H2O + Trans-Hex-2-enoyl-[acyl-carrier protein]  (cytosol)
   Genes: WP_007956894.1 or WP_007958950.1

7. Enoyl-[acyl-carrier-protein] reductase (NADH) (n-C6:0), EC 2.3.1.-
   H+ + NADH + Trans-Hex-2-enoyl-[acyl-carrier protein] => Hexanoyl-ACP (n-C6:0ACP) + NAD+  (cytosol)
   Genes: WP_007952969.1

8. 3-oxoacyl-[acyl-carrier-protein] synthase (n-C8:0), EC 2.3.1.86
   H+ + Hexanoyl-ACP (n-C6:0ACP) + Malonyl-[acyl-carrier protein] => 3-Oxooctanoyl-[acyl-carrier protein] + Acyl carrier protein + CO2  (cytosol)
   Genes: WP_007952964.1 or WP_007952970.1 or WP_007960100.1

9. 3-oxoacyl-[acyl-carrier-protein] reductase (n-C8:0), EC 2.3.1.86
   3-Oxooctanoyl-[acyl-carrier protein] + H+ + NADPH <=> (R)-3-Hydroxyoctanoyl-[acyl-carrier protein] + NADP+  (cytosol)
   Genes: WP_007959195.1 or WP_007959910.1 or WP_007960687.1 or WP_007961260.1

10. 3-hydroxyacyl-[acyl-carrier-protein] dehydratase (n-C8:0), EC 4.2.1.59
   (R)-3-Hydroxyoctanoyl-[acyl-carrier protein] => H2O + Trans-Oct-2-enoyl-[acyl-carrier protein]  (cytosol)
   Genes: WP_007956894.1 or WP_007958950.1

11. Enoyl-[acyl-carrier-protein] reductase (NADH) (n-C8:0), EC 2.3.1.-
   H+ + NADH + Trans-Oct-2-enoyl-[acyl-carrier protein] => NAD+ + Octanoyl-ACP (n-C8:0ACP)  (cytosol)
   Genes: WP_007952969.1

12. 3-oxoacyl-[acyl-carrier-protein] synthase (n-C10:0), EC 2.3.1.86
   H+ + Malonyl-[acyl-carrier protein] + Octanoyl-ACP (n-C8:0ACP) => 3-Oxodecanoyl-[acyl-carrier protein] + Acyl carrier protein + CO2  (cytosol)
   Genes: WP_007952964.1 or WP_007952970.1 or WP_007960100.1

13. 3-oxoacyl-[acyl-carrier-protein] reductase (n-C10:0), EC 2.3.1.86
   3-Oxodecanoyl-[acyl-carrier protein] + H+ + NADPH <=> (R)-3-Hydroxydecanoyl-[acyl-carrier protein] + NADP+  (cytosol)
   Genes: WP_007959195.1 or WP_007959910.1 or WP_007960687.1 or WP_007961260.1

14. 3-hydroxyacyl-[acyl-carrier-protein] dehydratase (n-C10:0), EC 4.2.1.59
   (R)-3-Hydroxydecanoyl-[acyl-carrier protein] => H2O + Trans-Dec-2-enoyl-[acyl-carrier protein]  (cytosol)
   Genes: WP_007956894.1 or WP_007958950.1

15. Enoyl-[acyl-carrier-protein] reductase (NADH) (n-C10:0), EC 2.3.1.-
   H+ + NADH + Trans-Dec-2-enoyl-[acyl-carrier protein] => Decanoyl-ACP (n-C10:0ACP) + NAD+  (cytosol)
   Genes: WP_007952969.1

16. 3-oxoacyl-[acyl-carrier-protein] synthase (n-C12:0), EC 2.3.1.86
   Decanoyl-ACP (n-C10:0ACP) + H+ + Malonyl-[acyl-carrier protein] => 3-Oxododecanoyl-[acyl-carrier protein] + Acyl carrier protein + CO2  (cytosol)
   Genes: WP_007952964.1 or WP_007952970.1 or WP_007960100.1

17. 3-oxoacyl-[acyl-carrier-protein] reductase (n-C12:0), EC 2.3.1.86
   3-Oxododecanoyl-[acyl-carrier protein] + H+ + NADPH <=> (R)-3-Hydroxydodecanoyl-[acyl-carrier protein] + NADP+  (cytosol)
   Genes: WP_007959195.1 or WP_007959910.1 or WP_007960687.1 or WP_007961260.1

18. 3-hydroxyacyl-[acyl-carrier-protein] dehydratase (n-C12:0), EC 4.2.1.59
   (R)-3-Hydroxydodecanoyl-[acyl-carrier protein] => H2O + Trans-Dodec-2-enoyl-[acyl-carrier protein]  (cytosol)
   Genes: WP_007956894.1 or WP_007958950.1

19. Enoyl-[acyl-carrier-protein] reductase (NADH) (n-C12:0), EC 2.3.1.-
   H+ + NADH + Trans-Dodec-2-enoyl-[acyl-carrier protein] => Dodecanoyl-ACP (n-C12:0ACP) + NAD+  (cytosol)
   Genes: WP_007952969.1

20. 3-oxoacyl-[acyl-carrier-protein] synthase (n-C14:0), EC 2.3.1.86
   Dodecanoyl-ACP (n-C12:0ACP) + H+ + Malonyl-[acyl-carrier protein] => 3-Oxotetradecanoyl-[acyl-carrier protein] + Acyl carrier protein + CO2  (cytosol)
   Genes: WP_007952964.1 or WP_007952970.1 or WP_007960100.1

21. 3-oxoacyl-[acyl-carrier-protein] reductase (n-C14:0), EC 2.3.1.86
   3-Oxotetradecanoyl-[acyl-carrier protein] + H+ + NADPH <=> (R)-3-Hydroxytetradecanoyl-[acyl-carrier protein] + NADP+  (cytosol)
   Genes: WP_007959195.1 or WP_007959910.1 or WP_007960687.1 or WP_007961260.1

22. 3-hydroxyacyl-[acyl-carrier-protein] dehydratase (n-C14:0), EC 4.2.1.59
   (R)-3-Hydroxytetradecanoyl-[acyl-carrier protein] => H2O + Trans-Tetradec-2-enoyl-[acyl-carrier protein]  (cytosol)
   Genes: WP_007956894.1 or WP_007958950.1

23. Enoyl-[acyl-carrier-protein] reductase (NADH) (n-C14:0), EC 2.3.1.-
   H+ + NADH + Trans-Tetradec-2-enoyl-[acyl-carrier protein] => Myristoyl-ACP (n-C14:0ACP) + NAD+  (cytosol)
   Genes: WP_007952969.1

24. 3-oxoacyl-[acyl-carrier-protein] synthase (n-C16:0), EC 2.3.1.86
   H+ + Malonyl-[acyl-carrier protein] + Myristoyl-ACP (n-C14:0ACP) => 3-Oxohexadecanoyl-[acyl-carrier protein] + Acyl carrier protein + CO2  (cytosol)
   Genes: WP_007952964.1 or WP_007952970.1 or WP_007960100.1

25. 3-oxoacyl-[acyl-carrier-protein] reductase (n-C16:0), EC 2.3.1.86
   3-Oxohexadecanoyl-[acyl-carrier protein] + H+ + NADPH <=> R-3-hydroxypalmitoyl-[acyl-carrier protein] + NADP+  (cytosol)
   Genes: WP_007959195.1 or WP_007959910.1 or WP_007960687.1 or WP_007961260.1

26. 3-hydroxyacyl-[acyl-carrier-protein] dehydratase (n-C16:0), EC 4.2.1.59
   R-3-hydroxypalmitoyl-[acyl-carrier protein] => H2O + Trans-Hexadec-2-enoyl-[acyl-carrier protein]  (cytosol)
   Genes: WP_007956894.1 or WP_007958950.1

27. Enoyl-[acyl-carrier-protein] reductase (NADH) (n-C16:0), EC 1.3.1.9
   H+ + NADH + Trans-Hexadec-2-enoyl-[acyl-carrier protein] => NAD+ + Palmitoyl-ACP (n-C16:0ACP)  (cytosol)
   Genes: WP_007952969.1

28. 3-oxoacyl-[acyl-carrier-protein] synthase (n-C18:0), EC 2.3.1.41
   H+ + Malonyl-[acyl-carrier protein] + Palmitoyl-ACP (n-C16:0ACP) => 3-Oxooctadecanoyl-[acyl-carrier protein] + Acyl carrier protein + CO2  (cytosol)
   Genes: WP_007952964.1 or WP_007952970.1 or WP_007960100.1

29. 3-oxoacyl-[acyl-carrier-protein] reductase (n-C18:0), EC 1.1.1.100
   3-Oxooctadecanoyl-[acyl-carrier protein] + H+ + NADPH <=> (R)-3-Hydroxyoctadecanoyl-[acyl-carrier protein] + NADP+  (cytosol)
   Genes: WP_007959195.1 or WP_007959910.1 or WP_007960687.1 or WP_007961260.1

30. 3-hydroxyacyl-[acyl-carrier-protein] dehydratase (n-C18:0), EC 4.2.1.61
   (R)-3-Hydroxyoctadecanoyl-[acyl-carrier protein] => H2O + Trans-octadec-2-enoyl-[acyl-carrier protein]  (cytosol)
   Genes: WP_007956894.1 or WP_007958950.1

31. Enoyl-[acyl-carrier-protein] reductase (NADH) (n-C18:0), EC 1.3.1.9
   H+ + NADH + Trans-octadec-2-enoyl-[acyl-carrier protein] => NAD+ + Octadecanoyl-ACP (n-C18:0ACP)  (cytosol)
   Genes: WP_007952969.1

32. Acyl-[acyl-carrier-protein] synthetase (n-C14:0), EC 6.2.1.20
   Acyl carrier protein + ATP + Tetradecanoate (n-C14:0) => AMP + Myristoyl-ACP (n-C14:0ACP) + Diphosphate  (cytosol)
   Genes: WP_007954921.1

33. Acyl-[acyl-carrier-protein] synthetase  (n-C14:1), EC 6.2.1.20
   Acyl carrier protein + ATP + Tetradecenoate (n-C14:1) => AMP + Diphosphate + Cis-tetradec-7-enoyl-[acyl-carrier protein] (n-C14:1)  (cytosol)
   Genes: WP_007954921.1

34. 3-oxoacyl-[acyl-carrier-protein] synthase (n-C16:1), EC 2.3.1.41
   H+ + Malonyl-[acyl-carrier protein] + Cis-tetradec-7-enoyl-[acyl-carrier protein] (n-C14:1) => 3-oxo-cis-palm-9-eoyl-[acyl-carrier protein] + Acyl carrier protein + CO2  (cytosol)
   Genes: WP_007952964.1 or WP_007952970.1 or WP_007960100.1

35. 3-oxoacyl-[acyl-carrier-protein] reductase (n-C16:1), EC 1.1.1.100
   3-oxo-cis-palm-9-eoyl-[acyl-carrier protein] + H+ + NADPH => (R)-3-hydroxy-cis-palm-9-eoyl-[acyl-carrier protein] + NADP+  (cytosol)
   Genes: WP_007959195.1 or WP_007959910.1 or WP_007960687.1 or WP_007961260.1

36. 3-hydroxyacyl-[acyl-carrier-protein] dehydratase (n-C16:1), EC 4.2.1.61
   (R)-3-hydroxy-cis-palm-9-eoyl-[acyl-carrier protein] => H2O + Trans-3-cis-9-palmitoleoyl-[acyl-carrier protein]  (cytosol)
   Genes: WP_007956894.1 or WP_007958950.1

37. Enoyl-[acyl-carrier-protein] reductase (NADH) (n-C16:1), EC 1.3.1.9
   H+ + NADH + Trans-3-cis-9-palmitoleoyl-[acyl-carrier protein] => Cis-hexadec-9-enoyl-[acyl-carrier protein] (n-C16:1) + NAD+  (cytosol)
   Genes: WP_007952969.1

38. 3-oxoacyl-[acyl-carrier-protein] synthase (n-C18:1), EC 2.3.1.179
   H+ + Cis-hexadec-9-enoyl-[acyl-carrier protein] (n-C16:1) + Malonyl-[acyl-carrier protein] => 3-oxo-cis-vacc-11-enoyl-[acyl-carrier protein] + Acyl carrier protein + CO2  (cytosol)
   Genes: WP_007952964.1 or WP_007952970.1 or WP_007960100.1

39. 3-oxoacyl-[acyl-carrier-protein] reductase (n-C18:1), EC 1.1.1.100
   3-oxo-cis-vacc-11-enoyl-[acyl-carrier protein] + H+ + NADPH => (R)-3-hydroxy-cis-vacc-11-enoyl-[acyl-carrier protein] + NADP+  (cytosol)
   Genes: WP_007959195.1 or WP_007959910.1 or WP_007960687.1 or WP_007961260.1

40. 3-hydroxyacyl-[acyl-carrier-protein] dehydratase (n-C18:1), EC 4.2.1.61
   (R)-3-hydroxy-cis-vacc-11-enoyl-[acyl-carrier protein] => H2O + Trans-3-cis-11-vacceoyl-[acyl-carrier protein]  (cytosol)
   Genes: WP_007956894.1 or WP_007958950.1

41. Enoyl-[acyl-carrier-protein] reductase (NADH) (n-C18:1), EC 1.3.1.9
   H+ + NADH + Trans-3-cis-11-vacceoyl-[acyl-carrier protein] => NAD+ + Cis-octadec-11-enoyl-[acyl-carrier protein] (n-C18:1)  (cytosol)
   Genes: WP_007952969.1

42. Acyl-[acyl-carrier-protein] synthetase  (n-C16:0), EC 6.2.1.20
   Acyl carrier protein + ATP + Hexadecanoate (n-C16:0) => AMP + Palmitoyl-ACP (n-C16:0ACP) + Diphosphate  (cytosol)
   Genes: WP_007954921.1

43. Acyl-[acyl-carrier-protein] synthetase  (n-C16:1)
   Acyl carrier protein + ATP + Hexadecenoate (n-C16:1) => AMP + Cis-hexadec-9-enoyl-[acyl-carrier protein] (n-C16:1) + Diphosphate  (cytosol)
   Genes: WP_007954921.1

44. Acyl-[acyl-carrier-protein] synthetase  (n-C18:1)
   Acyl carrier protein + ATP + Octadecenoate (n-C18:1) => AMP + Cis-octadec-11-enoyl-[acyl-carrier protein] (n-C18:1) + Diphosphate  (cytosol)
   Genes: WP_007954921.1

45. Trans-2-decenoyl-ACP isomerase
   Trans-Dec-2-enoyl-[acyl-carrier protein] <=> Cis-dec-3-enoyl-[acyl-carrier protein] (n-C10:1)  (cytosol)

46. 3-oxoacyl-[acyl-carrier-protein] synthase (n-C12:1), EC 2.3.1.41
   Cis-dec-3-enoyl-[acyl-carrier protein] (n-C10:1) + H+ + Malonyl-[acyl-carrier protein] => 3-oxo-cis-dodec-5-enoyl-[acyl-carrier protein] + Acyl carrier protein + CO2  (cytosol)
   Genes: WP_007952964.1 or WP_007952970.1 or WP_007960100.1

47. 3-oxoacyl-[acyl-carrier-protein] reductase (n-C12:1), EC 1.1.1.100
   3-oxo-cis-dodec-5-enoyl-[acyl-carrier protein] + H+ + NADPH => (R)-3-hydroxy-cis-dodec-5-enoyl-[acyl-carrier protein] + NADP+  (cytosol)
   Genes: WP_007959195.1 or WP_007959910.1 or WP_007960687.1 or WP_007961260.1

48. 3-hydroxyacyl-[acyl-carrier-protein] dehydratase (n-C12:1), EC 4.2.1.61
   (R)-3-hydroxy-cis-dodec-5-enoyl-[acyl-carrier protein] => H2O + Trans-3-cis-5-dodecenoyl-[acyl-carrier protein]  (cytosol)
   Genes: WP_007956894.1 or WP_007958950.1

49. Enoyl-[acyl-carrier-protein] reductase (NADH) (n-C12:1), EC 1.3.1.9
   H+ + NADH + Trans-3-cis-5-dodecenoyl-[acyl-carrier protein] => Cis-dodec-5-enoyl-[acyl-carrier protein] (n-C12:1) + NAD+  (cytosol)
   Genes: WP_007952969.1

50. 3-oxoacyl-[acyl-carrier-protein] synthase (n-C14:1), EC 2.3.1.41
   Cis-dodec-5-enoyl-[acyl-carrier protein] (n-C12:1) + H+ + Malonyl-[acyl-carrier protein] => 3-oxo-cis-myristol-7-eoyl-[acyl-carrier protein] + Acyl carrier protein + CO2  (cytosol)
   Genes: WP_007952964.1 or WP_007952970.1 or WP_007960100.1

51. 3-oxoacyl-[acyl-carrier-protein] reductase (n-C14:1), EC 1.1.1.100
   3-oxo-cis-myristol-7-eoyl-[acyl-carrier protein] + H+ + NADPH => (R)-3-hydroxy-cis-myristol-7-eoyl-[acyl-carrier protein] + NADP+  (cytosol)
   Genes: WP_007959195.1 or WP_007959910.1 or WP_007960687.1 or WP_007961260.1

52. 3-hydroxyacyl-[acyl-carrier-protein] dehydratase (n-C14:1), EC 4.2.1.61
   (R)-3-hydroxy-cis-myristol-7-eoyl-[acyl-carrier protein] => H2O + Trans-3-cis-7-myristoleoyl-[acyl-carrier protein]  (cytosol)
   Genes: WP_007956894.1 or WP_007958950.1

53. Enoyl-[acyl-carrier-protein] reductase (NADH) (n-C14:1), EC 1.3.1.9
   H+ + NADH + Trans-3-cis-7-myristoleoyl-[acyl-carrier protein] => NAD+ + Cis-tetradec-7-enoyl-[acyl-carrier protein] (n-C14:1)  (cytosol)
   Genes: WP_007952969.1

54. D-alanine-D-alanine ligase (reversible), EC 6.3.2.4
   2 D-Alanine + ATP <=> ADP + D-Alanyl-D-alanine + H+ + Phosphate  (cytosol)
   Genes: WP_007953523.1 or WP_007957715.1

55. UDP-N-acetylmuramoyl-L-alanyl-D-glutamyl-meso-2,6-diaminopimeloyl-D-alanyl-D-alanine synthetase, EC 6.3.2.10
   D-Alanyl-D-alanine + ATP + UDP-N-acetylmuramoyl-L-alanyl-D-gamma-glutamyl-meso-2,6-diaminopimelate => ADP + H+ + Phosphate + UDP-N-acetylmuramoyl-L-alanyl-D-glutamyl-meso-2,6-diaminopimeloyl-D-alanyl-D-alanine  (cytosol)
   Genes: WP_007953534.1

56. Phospho-N-acetylmuramoyl-pentapeptide-transferase (meso-2,6-diaminopimelate), EC 2.7.8.13
   Undecaprenyl phosphate + UDP-N-acetylmuramoyl-L-alanyl-D-glutamyl-meso-2,6-diaminopimeloyl-D-alanyl-D-alanine => Undecaprenyl-diphospho-N-acetylmuramoyl-L-alanyl-D-glutamyl-meso-2,6-diaminopimeloyl-D-alanyl-D-alanine + UMP  (cytosol)
   Genes: WP_007953533.1

57. UDP-N-acetylglucosamine-N-acetylmuramyl-(pentapeptide)pyrophosphoryl-undecaprenol N-acetylglucosamine transferase, EC 2.4.1.227
   UDP-N-acetyl-D-glucosamine + Undecaprenyl-diphospho-N-acetylmuramoyl-L-alanyl-D-glutamyl-meso-2,6-diaminopimeloyl-D-alanyl-D-alanine => H+ + Undecaprenyl-diphospho-N-acetylmuramoyl-(N-acetylglucosamine)-L-ala-D-glu-meso-2,6-diaminopimeloyl-D-ala-D-ala + UDP  (cytosol)
   Genes: WP_007953528.1 or WP_007953654.1

58. PBP substrate translocator
   Undecaprenyl-diphospho-N-acetylmuramoyl-(N-acetylglucosamine)-L-ala-D-glu-meso-2,6-diaminopimeloyl-D-ala-D-ala [cytosol] <=> Undecaprenyl-diphospho-N-acetylmuramoyl-(N-acetylglucosamine)-L-ala-D-glu-meso-2,6-diaminopimeloyl-D-ala-D-ala [extracellular space]
   Genes: WP_007934745.1

59. Ethanolamine ammonia-lyase, EC 4.3.1.7
   Ethanolamine => Acetaldehyde + Ammonium  (cytosol)
   Genes: WP_007954856.1 and WP_007954858.1

60. Fatty-acid-CoA ligase (decanoate transport via vectoral Co-A coupling)
   ATP [cytosol] + CoA [cytosol] + Decanoate (n-C10:0) [periplasm] + H+ [periplasm] => AMP [cytosol] + Decanoyl-CoA (n-C10:0CoA) [cytosol] + H+ [cytosol] + Diphosphate [cytosol]
   Genes: WP_007955344.1 or WP_007959197.1

61. Fatty-acid-CoA ligase (dodecanoate transport via vectoral Co-A coupling)
   ATP [cytosol] + CoA [cytosol] + Dodecanoate (n-C12:0) [periplasm] + H+ [periplasm] => AMP [cytosol] + Dodecanoyl-CoA (n-C12:0CoA) [cytosol] + H+ [cytosol] + Diphosphate [cytosol]
   Genes: WP_007955344.1 or WP_007959197.1

62. Fatty-acid-CoA ligase (tetradecanoate transport via vectoral Co-A coupling)
   ATP [cytosol] + CoA [cytosol] + H+ [periplasm] + Tetradecanoate (n-C14:0) [periplasm] => AMP [cytosol] + H+ [cytosol] + Diphosphate [cytosol] + Tetradecanoyl-CoA (n-C14:0CoA) [cytosol]
   Genes: WP_007955344.1 or WP_007959197.1

63. Fatty-acid-CoA thioesterase (tetradecanoate), EC 3.1.2.2
   H2O + Tetradecanoyl-CoA (n-C14:0CoA) => CoA + H+ + Tetradecanoate (n-C14:0)  (cytosol)

64. Fatty-acid-CoA ligase (tetradecenoate transport via vectoral Co-A coupling)
   ATP [cytosol] + CoA [cytosol] + H+ [periplasm] + Tetradecenoate (n-C14:1) [periplasm] => AMP [cytosol] + H+ [cytosol] + Diphosphate [cytosol] + Tetradecenoyl-CoA (n-C14:1CoA) [cytosol]
   Genes: WP_007955344.1 or WP_007959197.1

65. Fatty-acid-CoA ligase (hexadecanoate transport via vectoral Co-A coupling)
   ATP [cytosol] + CoA [cytosol] + H+ [periplasm] + Hexadecanoate (n-C16:0) [periplasm] => AMP [cytosol] + H+ [cytosol] + Palmitoyl-CoA (n-C16:0CoA) [cytosol] + Diphosphate [cytosol]
   Genes: WP_007955344.1 or WP_007959197.1

66. Fatty-acid-CoA thioesterase (hexadecanoate), EC 3.1.2.22
   H2O + Palmitoyl-CoA (n-C16:0CoA) => CoA + H+ + Hexadecanoate (n-C16:0)  (cytosol)

67. Fatty-acid-CoA ligase (hexadecenoate transport via vectoral Co-A coupling)
   ATP [cytosol] + CoA [cytosol] + H+ [periplasm] + Hexadecenoate (n-C16:1) [periplasm] => AMP [cytosol] + H+ [cytosol] + Hexadecenoyl-CoA (n-C16:1CoA) [cytosol] + Diphosphate [cytosol]
   Genes: WP_007955344.1 or WP_007959197.1

68. Fatty-acid-CoA thioesterase (hexadecenoate)
   H2O + Hexadecenoyl-CoA (n-C16:1CoA) => CoA + H+ + Hexadecenoate (n-C16:1)  (cytosol)

69. Fatty-acid-CoA ligase (octadecanoate transport via vectoral Co-A coupling)
   ATP [cytosol] + CoA [cytosol] + H+ [periplasm] + Octadecanoate (n-C18:0) [periplasm] => AMP [cytosol] + H+ [cytosol] + Diphosphate [cytosol] + Stearoyl-CoA (n-C18:0CoA) [cytosol]
   Genes: WP_007955344.1 or WP_007959197.1

70. Fatty-acid-CoA thioesterase (octadecanoate), EC 3.1.2.2
   H2O + Stearoyl-CoA (n-C18:0CoA) => CoA + H+ + Octadecanoate (n-C18:0)  (cytosol)

71. Fatty-acid-CoA ligase (octadecenoate transport via vectoral Co-A coupling)
   ATP [cytosol] + CoA [cytosol] + H+ [periplasm] + Octadecenoate (n-C18:1) [periplasm] => AMP [cytosol] + H+ [cytosol] + Octadecenoyl-CoA (n-C18:1CoA) [cytosol] + Diphosphate [cytosol]
   Genes: WP_007955344.1 or WP_007959197.1

72. Fatty-acid-CoA ligase (hexanoate transport via vectoral Co-A coupling)
   ATP [cytosol] + CoA [cytosol] + H+ [periplasm] + Hexanoate (n-C6:0) [periplasm] => AMP [cytosol] + H+ [cytosol] + Hexanoyl-CoA (n-C6:0CoA) [cytosol] + Diphosphate [cytosol]
   Genes: WP_007955344.1 or WP_007959197.1

73. Fatty-acid-CoA thioesterase (hexanoate)
   H2O + Hexanoyl-CoA (n-C6:0CoA) => CoA + H+ + Hexanoate (n-C6:0)  (cytosol)

74. Fatty-acid-CoA ligase (octanoate transport via vectoral Co-A coupling)
   ATP [cytosol] + CoA [cytosol] + H+ [periplasm] + Octanoate (n-C8:0) [periplasm] => AMP [cytosol] + H+ [cytosol] + Octanoyl-CoA (n-C8:0CoA) [cytosol] + Diphosphate [cytosol]
   Genes: WP_007955344.1 or WP_007959197.1

75. Fatty-acid-CoA thioesterase (octanoate)
   H2O + Octanoyl-CoA (n-C8:0CoA) => CoA + H+ + Octanoate (n-C8:0)  (cytosol)

76. Glucosamine-1-phosphate N-acetyltransferase, EC 2.3.1.157
   Acetyl-CoA + D-Glucosamine 1-phosphate => N-Acetyl-D-glucosamine 1-phosphate + CoA + H+  (cytosol)
   Genes: WP_007958796.1

77. UDP-N-acetylglucosamine diphosphorylase, EC 2.7.7.23
   N-Acetyl-D-glucosamine 1-phosphate + H+ + UTP => Diphosphate + UDP-N-acetyl-D-glucosamine  (cytosol)
   Genes: WP_007958796.1

78. UDP-N-acetylglucosamine 1-carboxyvinyltransferase, EC 2.5.1.7
   Phosphoenolpyruvate + UDP-N-acetyl-D-glucosamine => Phosphate + UDP-N-acetyl-3-O-(1-carboxyvinyl)-D-glucosamine  (cytosol)
   Genes: WP_007953524.1 or WP_007958881.1

79. UDP-N-acetylenolpyruvoylglucosamine reductase, EC 1.3.1.98
   H+ + NADPH + UDP-N-acetyl-3-O-(1-carboxyvinyl)-D-glucosamine => NADP+ + UDP-N-acetylmuramate  (cytosol)
   Genes: WP_007953846.1

80. UDP-N-acetylmuramoyl-L-alanine synthetase, EC 6.3.2.8
   L-Alanine + ATP + UDP-N-acetylmuramate => ADP + H+ + Phosphate + UDP-N-acetylmuramoyl-L-alanine  (cytosol)
   Genes: WP_007953526.1

81. UDP-N-acetylmuramoyl-L-alanyl-D-glutamate synthetase, EC 6.3.2.9
   ATP + D-Glutamate + UDP-N-acetylmuramoyl-L-alanine => ADP + H+ + Phosphate + UDP-N-acetylmuramoyl-L-alanyl-D-glutamate  (cytosol)
   Genes: WP_007953531.1

82. UDP-N-acetylmuramoyl-L-alanyl-D-glutamyl-meso-2,6-diaminopimelate synthetase, EC 6.3.2.13
   Meso-2,6-Diaminoheptanedioate + ATP + UDP-N-acetylmuramoyl-L-alanyl-D-glutamate => ADP + H+ + Phosphate + UDP-N-acetylmuramoyl-L-alanyl-D-gamma-glutamyl-meso-2,6-diaminopimelate  (cytosol)
   Genes: WP_007953535.1

83. Alpha-D-glucose cytidylyltransferase, EC 2.7.7.33
   CTP + D-Glucose 1-phosphate + H+ <=> Diphosphate + CDP-glucose  (cytosol)

84. CDP glucose 4 6 dehydratase, EC 4.2.1.45
   CDP-glucose => H2O + CDP-4-dehydro-6-deoxy-D-glucose  (cytosol)

85. CDP 4 dehydro 6 deoxyglucose reductase
   H+ + NADH + CDP-4-dehydro-6-deoxy-D-glucose => H2O + NAD+ + CDP-4-dehydro-3-6-dideoxy-D-glucose  (cytosol)

86. CDP abequose synthase
   H+ + NADH + CDP-4-dehydro-3-6-dideoxy-D-glucose => NAD+ + CDP-abequose  (cytosol)

87. Abequosyl transferase
   CDP-abequose + Undecaprenyl diphosphate galactose-rhamnose-mannose => CDP + H+ + Undecaprenyl diphosphate galactose-rhamnose-mannose-abequose  (cytosol)

88. O-antigen Acetyl-Transferase
   Acetyl-CoA + Undecaprenyl diphosphate galactose-rhamnose-mannose-abequose => CoA + Undecaprenyl diphosphate galactose-rhamnose-mannose-abequose-acetyl  (cytosol)

89. Glucose-1-phosphate thymidylyltransferase, EC 2.7.7.24
   DTTP + D-Glucose 1-phosphate + H+ => DTDPglucose + Diphosphate  (cytosol)
   Genes: WP_007959042.1 or WP_007959119.1

90. DTDPglucose 4,6-dehydratase, EC 4.2.1.46
   DTDPglucose => DTDP-4-dehydro-6-deoxy-D-glucose + H2O  (cytosol)
   Genes: WP_007959118.1 or WP_007959186.1 or WP_036681616.1

91. DTDP-4-dehydrorhamnose 3,5-epimerase, EC 5.1.3.13
   DTDP-4-dehydro-6-deoxy-D-glucose => DTDP-4-dehydro-6-deoxy-L-mannose  (cytosol)
   Genes: WP_007959043.1

92. DTDP-4-dehydrorhamnose reductase, EC 1.1.1.133
   DTDP-4-dehydro-6-deoxy-L-mannose + H+ + NADPH => DTDP-L-rhamnose + NADP+  (cytosol)
   Genes: WP_082076200.1

93. Rhamnosyl transferase
   DTDP-L-rhamnose + Undecaprenyl diphosphate galactose => DTDP + H+ + Undecaprenyl diphosphate galactose-rhamnose  (cytosol)

94. Mannosyl transferase
   GDP-D-mannose + Undecaprenyl diphosphate galactose-rhamnose => GDP + H+ + Undecaprenyl diphosphate galactose-rhamnose-mannose  (cytosol)

95. UTP-glucose-1-phosphate uridylyltransferase (irreversible), EC 2.7.7.9
   D-Glucose 1-phosphate + H+ + UTP => Diphosphate + UDPglucose  (cytosol)
   Genes: WP_036681645.1

96. UDPglucose 6-dehydrogenase, EC 1.1.1.22
   H2O + 2 NAD+ + UDPglucose => 3 H+ + 2 NADH + UDP-D-glucuronate  (cytosol)
   Genes: WP_036680476.1

97. Glutamine-fructose-6-phosphate transaminase, EC 2.6.1.16
   D-Fructose 6-phosphate + L-Glutamine => D-Glucosamine 6-phosphate + L-Glutamate  (cytosol)
   Genes: WP_007958818.1 or WP_007961614.1

98. Phosphoglucosamine mutase, EC 5.4.2.10
   D-Glucosamine 1-phosphate <=> D-Glucosamine 6-phosphate  (cytosol)
   Genes: WP_007960244.1 or WP_007961612.1

99. Glutamate racemase, EC 5.1.1.3
   D-Glutamate <=> L-Glutamate  (cytosol)
   Genes: WP_007955527.1 or WP_007959591.1

100. Mannose-1-phosphate guanylyltransferase (GDP), EC 2.7.7.22
   GDP + H+ + D-Mannose 1-phosphate => GDP-D-mannose + Phosphate  (cytosol)
   Genes: WP_007961078.1 or WP_036681572.1

101. Murein D,D-carboxypeptidase (murein5px4p) (periplasm), EC 3.4.16.4
   H2O + Two disacharide linked murein units, pentapeptide crosslinked tetrapeptide (A2pm->D-ala) (middle of chain) => D-Alanine + Two disacharide linked murein units, tetrapeptide corsslinked tetrapeptide (A2pm->D-ala) (middle of chain)  (extracellular space)
   Genes: WP_007953445.1

102. Murein D,D-carboxypeptidase (murein5px4px4p) (periplasm), EC 3.4.16.4
   H2O + Three disacharide linked murein units (pentapeptide crosslinked tetrapeptide (A2pm->D-ala) tetrapeptide corsslinked tetrapeptide (A2pm->D-ala)) (middle of chain) => D-Alanine + Three disacharide linked murein units (tetrapeptide crosslinked tetrapeptide (A2pm->D-ala) & tetrapeptide corsslinked tetrapeptide (A2pm->D-ala)) (middle of chain)  (extracellular space)
   Genes: WP_007953445.1

103. Murein D,D-carboxypeptidase (murein5p5p) (periplasm), EC 3.4.16.4
   H2O + Two linked disacharide pentapeptide murein units (uncrosslinked, middle of chain) => D-Alanine + Two linked disacharide pentapeptide and tetrapeptide murein units (uncrosslinked, middle of chain)  (extracellular space)
   Genes: WP_007953445.1

104. Murein D,D-carboxypeptidase (murein5p4p) (periplasm), EC 3.4.16.4
   H2O + Two linked disacharide pentapeptide and tetrapeptide murein units (uncrosslinked, middle of chain) => D-Alanine + Two linked disacharide tetrapeptide murein units (uncrosslinked, middle of chain)  (extracellular space)
   Genes: WP_007953445.1

105. Murein D,D-carboxypeptidase (murein5p3p) (periplasm), EC 3.4.16.4
   H2O + Two linked disacharide pentapeptide and tripeptide murein units (uncrosslinked, middle of chain) => D-Alanine + Two linked disacharide tetrapeptide and tripeptide murein units (uncrosslinked, middle of chain)  (extracellular space)
   Genes: WP_007953445.1

106. Undecaprenyl-diphosphatase
   H2O + Undecaprenyl diphosphate => H+ + Phosphate + Undecaprenyl phosphate  (cytosol)
   Genes: WP_007957315.1

107. Undecaprenol-phosphate galactosephosphotransferase
   2 H+ + Undecaprenyl phosphate + UDPgalactose => UMP + Undecaprenyl diphosphate galactose  (cytosol)

108. Undecaprenyl phosphate 4-amino-4-deoxy L-arabinose synthase
   Undecaprenyl phosphate + Uridine 5''-diphospho-{beta}-4-deoxy-4-amino-L-arabinose => Undecaprenyl phosphate-4-amino-4-deoxy-L-arabinose + UDP  (cytosol)
   Genes: WP_007959860.1

Subsystem: Cell Envelope Biosynthesis